Organism: Corynebacterium oculi. Proteins placed by automatic annotation (unreviewed entries).

Member: cytochrome-c oxidase (EC 7.1.1.9). Genes: ctaD (Cocul_00019, A0A0N8VZU7)
  4 Fe(II)-[cytochrome c] + O2 + 8 H(+)(in) = 4 Fe(III)-[cytochrome c] + 2 H2O + 4 H(+)(out) [RHEA:11436]

Pathway: oxidative phosphorylation (energy metabolism) in Corynebacterium oculi.
